alpha-Linolenic acid metabolism - Thauera sinica
KEGG pathway thk00592
Organism: Thauera sinica (Prokaryotes > Bacteria > Betaproteobacteria > Thauera)
Genes are placed on KEGG's reference pathway by orthology. The organism may not use every step.
Class: Metabolism > Lipid metabolism

Reactions
3-Oxo-OPC8-CoA => OPC6-CoA. OPC6-CoA + Acetyl-CoA <=> CoA + 3-Oxo-OPC8-CoA (R07891, EC 2.3.1.16). Catalysed by acetyl-CoA acyltransferase: CCZ27_16215.
3-Oxo-OPC6-CoA => OPC4-CoA. OPC4-CoA + Acetyl-CoA <=> CoA + 3-Oxo-OPC6-CoA (R07895, EC 2.3.1.16). Catalysed by acetyl-CoA acyltransferase: CCZ27_16215.
3-Oxo-OPC4-CoA => (+)-7-Isojasmonic acid CoA. (+)-7-Isojasmonic acid CoA + Acetyl-CoA <=> CoA + 3-Oxo-OPC4-CoA (R07899, EC 2.3.1.16). Catalysed by acetyl-CoA acyltransferase: CCZ27_16215.
Phosphatidylcholine => (9Z,12Z,15Z)-Octadecatrienoic acid. Phosphatidylcholine + H2O <=> 1-Acyl-sn-glycero-3-phosphocholine + (9Z,12Z,15Z)-Octadecatrienoic acid (R07859, EC 3.1.1.4). Catalysed by phospholipase A1/A2: CCZ27_03070.
Phosphatidylcholine => (9Z,12Z,15Z)-Octadecatrienoic acid. Phosphatidylcholine + H2O <=> 2-Acyl-sn-glycero-3-phosphocholine + (9Z,12Z,15Z)-Octadecatrienoic acid (R07860, EC 3.1.1.32). Catalysed by phospholipase A1/A2: CCZ27_03070.
